MapMan bin: RNA processing > organelle machinery > pre-mRNA splicing > plastidial RNA splicing > group-II intron splicing > splicing factor (mTERF4)
Species: Lolium perenne
Database: MapMan bin assignment (PLAZA 5.0)
Identifier: 16.11.4.1.1.6
Parent bin: RNA processing > organelle machinery > pre-mRNA splicing > plastidial RNA splicing > group-II intron splicing

Genes assigned to this bin (1):
- V3.Lp_chr1_0G12860
